Organism: Granulosicoccus antarcticus IMCC3135, genome GCF_002215215.1 (Gammaproteobacteria); 8 of 13 orthologous groups of one pathway present.

- PanB, Ketopantoate hydroxymethyltransferase (COG0413; EC 2.1.2.11): IMCC3135_RS05690 (WP_088916723.1, 262 aa), IMCC3135_RS09180 (WP_088917334.1, 279 aa), IMCC3135_RS19155 (WP_088919067.1, 267 aa)
- PanE, Ketopantoate reductase (COG1893; EC 1.1.1.169): IMCC3135_RS13180 (WP_088918042.1, 343 aa), IMCC3135_RS15405 (WP_088918437.1, 299 aa)
- GadA, Aspartate 1-decarboxylase (COG0076; EC 4.1.1.11): IMCC3135_RS01175 (WP_205737859.1, 494 aa), IMCC3135_RS10730 (WP_088917597.1, 460 aa), IMCC3135_RS30525 (WP_088921029.1, 472 aa)
- PanC, Pantothenate synthetase (pantoate--beta-alanine ligase, AMP-forming) (COG0414; EC 6.3.2.1): IMCC3135_RS05695 (WP_088916724.1, 257 aa)
- CoaA, Pantothenate kinase (COG1072; EC 2.7.1.33): IMCC3135_RS02610 (WP_088916168.1, 318 aa), IMCC3135_RS23025 (WP_088919728.1, 222 aa)
- CoaBC, Phosphopantothenoylcysteine synthetase (COG0452; EC 4.1.1.36;EC 6.3.2.5): IMCC3135_RS32525 (WP_088921383.1, 413 aa)
- CoaD, Phosphopantetheine adenylyltransferase (COG0669; EC 2.7.7.3): IMCC3135_RS05215 (WP_088916639.1, 167 aa)
- CoaE, Dephospho-CoA kinase (COG0237; EC 2.7.1.24): IMCC3135_RS28780 (WP_157736339.1, 202 aa)
Not found in this genome: PanD (COG0853), aPPS (COG1701), PanK (COG5146), PoK (COG1829), CAB4 (COG1019)

Pathway or system: Pantothenate/CoA biosynthesis.
